Protein modification > targeting peptide maturation > endomembrane system > signal peptidase (SPP)
Sequoiadendron giganteum, MapMan bin assignment (PLAZA 5.0)

Identifier: 18.11.1.4
Parent bin: Protein modification > targeting peptide maturation > endomembrane system

Genes assigned to this bin (7):
SEGI_08466, SEGI_10897, SEGI_16507, SEGI_24009, SEGI_25051, SEGI_25645, SEGI_37865
